Pathway: Aminobenzoate degradation - Mycolicibacterium anyangense
KEGG pathway many00627
Organism: Mycolicibacterium anyangense (Prokaryotes > Bacteria > Actinomycetota > Mycolicibacterium)
Derived from the reference map by orthology, which does not show that the pathway is active here.
Class: Metabolism > Xenobiotics biodegradation and metabolism

## Reactions
* Benzoyl phosphate => Benzoate. Benzoyl phosphate + H2O <=> Benzoate + Orthophosphate (R01421, EC 3.6.1.7). Catalysed by acylphosphatase: acyP (MANY_04280).
* Crotonoyl-CoA => (S)-3-Hydroxybutanoyl-CoA. (S)-3-Hydroxybutanoyl-CoA <=> Crotonoyl-CoA + H2O (R03026, EC 4.2.1.17). Catalysed by enoyl-CoA hydratase: echA17 (MANY_03260), echA12_2 (MANY_10790), MANY_21400, echA8 (MANY_27370).
* Thiobenzamide => Thiobenzamide S-oxide. Thiobenzamide + Oxygen + NADPH + H+ <=> Thiobenzamide S-oxide + NADP+ + H2O (R07836, EC 1.14.13.-). Catalysed by monooxygenase: MANY_02480, ethA (MANY_36800).
* Thiobenzamide S-oxide => Thiobenzamide S,S-dioxide. Thiobenzamide S-oxide + NADPH + H+ + Oxygen <=> Thiobenzamide S,S-dioxide + NADP+ + H2O (R07837, EC 1.14.13.-). Catalysed by monooxygenase: MANY_02480, ethA.
* Benzonitrile => Benzoate. Benzonitrile + 2 H2O <=> Benzoate + Ammonia (R05591, EC 3.5.5.1). Catalysed by nitrilase: MANY_27450.
* Benzonitrile => Benzamide. Benzonitrile + H2O <=> Benzamide (R05596, EC 4.2.1.84). Catalysed by nitrile hydratase subunit alpha: nthA (MANY_45470); nitrile hydratase subunit beta: nthB (MANY_45460).
* Benzamide => Benzoate. Benzamide + H2O <=> Benzoate + Ammonia (R05590, EC 3.5.1.4). Catalysed by amidase: amiC (MANY_05090), MANY_06390, MANY_14050, amiA2 (MANY_19830), amiB2 (MANY_24070), MANY_40070.
